# Polyketide sugar unit biosynthesis - Oceanotoga sp. DSM 15011
KEGG pathway ocs00523
Organism: Oceanotoga sp. DSM 15011 (Prokaryotes > Bacteria > Thermotogota > Oceanotoga)
Genes are placed on KEGG's reference pathway by orthology. The organism may not use every step.
Only part of this genome's gene assignments is listed here.
Class: Metabolism > Metabolism of terpenoids and polyketides

dTDP-L-Rha biosynthesis, Glc-1P => dTDP-L-Rha (module M00793, complete in this genome)
1) D-Glucose 1-phosphate => dTDP-glucose. dTTP + D-Glucose 1-phosphate <=> Diphosphate + dTDP-glucose (R02328, EC 2.7.7.24). Catalysed by glucose-1-phosphate thymidylyltransferase: OF820_13480.
2) dTDP-glucose => dTDP-4-oxo-6-deoxy-D-glucose. dTDP-glucose <=> dTDP-4-oxo-6-deoxy-D-glucose + H2O (R06513, EC 4.2.1.46). Catalysed by dTDP-glucose 4,6-dehydratase: rfbB (OF820_08985).
3) dTDP-4-oxo-6-deoxy-D-glucose <=> dTDP-4-dehydro-beta-L-rhamnose (R06514, EC 5.1.3.13). Catalysed by dTDP-4-dehydrorhamnose 3,5-epimerase: rfbC (OF820_04390).
4) dTDP-4-dehydro-beta-L-rhamnose => dTDP-L-rhamnose. dTDP-L-rhamnose + NADP+ <=> dTDP-4-dehydro-beta-L-rhamnose + NADPH + H+ (R02777, EC 1.1.1.133). Catalysed by dTDP-4-dehydrorhamnose reductase: rfbD (OF820_04385).

Modules complete in this genome
  dTDP-L-Rha biosynthesis, Glc-1P => dTDP-L-Rha (M00793)
